External stimuli response > symbiont > symbiosis signalling pathway > symbiosis factor (VAPYRIN)
Glycine max, MapMan bin assignment (PLAZA 5.0)

Identifier: 26.10.1.10
Parent bin: External stimuli response > symbiont > symbiosis signalling pathway

Genes assigned to this bin (3):
- LOC100778044 (protein VAPYRIN)
- LOC100782232 (protein VAPYRIN)
- LOC100782444 (protein VAPYRIN)
